Folate biosynthesis - Candidatus Phycorickettsia trachydisci
KEGG pathway ptc00790
Organism: Candidatus Phycorickettsia trachydisci (Prokaryotes > Bacteria > Alphaproteobacteria > Phycorickettsia)
Derived from the reference map by orthology, which does not show that the pathway is active here.
Class: Metabolism > Metabolism of cofactors and vitamins

PreQ1 biosynthesis, GTP => 7-Aminomethyl-7-deazaguanine (module M00988, complete in this genome):
(1) GTP => Formamidopyrimidine nucleoside triphosphate. GTP + H2O <=> Formamidopyrimidine nucleoside triphosphate (R00428, EC 3.5.4.16). Catalysed by GTP cyclohydrolase IA: phytr_2100.
(2) Formamidopyrimidine nucleoside triphosphate => 2,5-Diaminopyrimidine nucleoside triphosphate. Formamidopyrimidine nucleoside triphosphate + H2O <=> 2,5-Diaminopyrimidine nucleoside triphosphate + Formate (R05046, EC 3.5.4.16). Catalysed by GTP cyclohydrolase IA: phytr_2100.
(3) 2,5-Diaminopyrimidine nucleoside triphosphate <=> 2,5-Diamino-6-(5'-triphosphoryl-3',4'-trihydroxy-2'-oxopentyl)-amino-4-oxopyrimidine (R05048, EC 3.5.4.16). Catalysed by GTP cyclohydrolase IA: phytr_2100.
(4) 2,5-Diamino-6-(5'-triphosphoryl-3',4'-trihydroxy-2'-oxopentyl)-amino-4-oxopyrimidine => 7,8-Dihydroneopterin 3'-triphosphate. 7,8-Dihydroneopterin 3'-triphosphate + H2O <=> 2,5-Diamino-6-(5'-triphosphoryl-3',4'-trihydroxy-2'-oxopentyl)-amino-4-oxopyrimidine (R04639, EC 3.5.4.16). Catalysed by GTP cyclohydrolase IA: phytr_2100.
(5) 7,8-Dihydroneopterin 3'-triphosphate => 6-Carboxy-5,6,7,8-tetrahydropterin. 7,8-Dihydroneopterin 3'-triphosphate + H2O <=> 6-Carboxy-5,6,7,8-tetrahydropterin + Acetaldehyde + Triphosphate (R09959, EC 4.1.2.50). Catalysed by 6-pyruvoyltetrahydropterin/6-carboxytetrahydropterin synthase: phytr_1500.
(6) 6-Carboxy-5,6,7,8-tetrahydropterin => 7-Carboxy-7-carbaguanine. 6-Carboxy-5,6,7,8-tetrahydropterin <=> 7-Carboxy-7-carbaguanine + Ammonia (R10002, EC 4.3.99.3). Catalysed by 7-carboxy-7-deazaguanine synthase: phytr_9500.
(7) 7-Carboxy-7-carbaguanine => 7-Cyano-7-carbaguanine. 2 ATP + Ammonia + 7-Carboxy-7-carbaguanine <=> 2 AMP + 2 Diphosphate + 7-Cyano-7-carbaguanine (R09978, EC 6.3.4.20). Catalysed by 7-cyano-7-deazaguanine synthase: phytr_2230.
(8) 7-Cyano-7-carbaguanine => 7-Aminomethyl-7-carbaguanine. 7-Aminomethyl-7-carbaguanine + 2 NADP+ <=> 7-Cyano-7-carbaguanine + 2 NADPH + 2 H+ (R07605, EC 1.7.1.13). Catalysed by 7-cyano-7-deazaguanine reductase: phytr_5200, phytr_9910.

Tetrahydrofolate biosynthesis, GTP => THF (module M00126, partly present):
(1) GTP => Formamidopyrimidine nucleoside triphosphate. Reaction R00428 (phytr_2100), as in step 1 of module M00988.
(2) Formamidopyrimidine nucleoside triphosphate => 2,5-Diaminopyrimidine nucleoside triphosphate. Reaction R05046 (phytr_2100), as in step 2 of module M00988.
(3) 2,5-Diaminopyrimidine nucleoside triphosphate => 2,5-Diamino-6-(5'-triphosphoryl-3',4'-trihydroxy-2'-oxopentyl)-amino-4-oxopyrimidine. Reaction R05048 (phytr_2100), as in step 3 of module M00988.
(4) 2,5-Diamino-6-(5'-triphosphoryl-3',4'-trihydroxy-2'-oxopentyl)-amino-4-oxopyrimidine => 7,8-Dihydroneopterin 3'-triphosphate. Reaction R04639 (phytr_2100), as in step 4 of module M00988.
(5) 7,8-Dihydroneopterin 3'-triphosphate => Dihydroneopterin phosphate. Reaction R04638. No gene is listed for this step.
(6) Dihydroneopterin phosphate => 7,8-Dihydroneopterin. Reaction R04621. No gene is listed for this step.
(7) 7,8-Dihydroneopterin => 6-(Hydroxymethyl)-7,8-dihydropterin. 7,8-Dihydroneopterin <=> Glycolaldehyde + 6-(Hydroxymethyl)-7,8-dihydropterin (R03504, EC 4.1.2.25). Catalysed by 7,8-dihydroneopterin aldolase/epimerase/oxygenase: phytr_12430.
(8) 6-(Hydroxymethyl)-7,8-dihydropterin => 6-Hydroxymethyl-7,8-dihydropterin diphosphate. ATP + 6-(Hydroxymethyl)-7,8-dihydropterin <=> AMP + 6-Hydroxymethyl-7,8-dihydropterin diphosphate (R03503, EC 2.7.6.3). Catalysed by 2-amino-4-hydroxy-6-hydroxymethyldihydropteridine diphosphokinase: phytr_1750.
(9) From the product of step 7: 6-(Hydroxymethyl)-7,8-dihydropterin => Dihydropteroate. 6-(Hydroxymethyl)-7,8-dihydropterin + 4-Aminobenzoate <=> Dihydropteroate + H2O (R03066, EC 2.5.1.15). Catalysed by dihydropteroate synthase: phytr_11460.
(10) From the product of step 8: 6-Hydroxymethyl-7,8-dihydropterin diphosphate => Dihydropteroate. 6-Hydroxymethyl-7,8-dihydropterin diphosphate + 4-Aminobenzoate <=> Diphosphate + Dihydropteroate (R03067, EC 2.5.1.15). Catalysed by dihydropteroate synthase: phytr_11460.
(11) Dihydropteroate => Dihydrofolate. ATP + Dihydropteroate + L-Glutamate <=> ADP + Orthophosphate + Dihydrofolate (R02237, EC 6.3.2.12, 6.3.2.17). Catalysed by dihydrofolate synthase / folylpolyglutamate synthase: phytr_8800.
(12) Dihydrofolate <=> Tetrahydrofolate. Reaction R00936 or R00939. No gene is listed for this step.

Further reactions:
7,8-Dihydroneopterin 3'-triphosphate => 6-Pyruvoyltetrahydropterin. 7,8-Dihydroneopterin 3'-triphosphate <=> 6-Pyruvoyltetrahydropterin + Triphosphate (R04286, EC 4.2.3.12). Catalysed by 6-pyruvoyltetrahydropterin/6-carboxytetrahydropterin synthase: phytr_1500.
7,8-Dihydroneopterin => 7,8-Dihydroxanthopterin. 7,8-Dihydroneopterin + Oxygen <=> 7,8-Dihydroxanthopterin + Formate + Glycolaldehyde (R11037, EC 1.13.11.81). Catalysed by 7,8-dihydroneopterin aldolase/epimerase/oxygenase: phytr_12430.
7,8-Dihydroneopterin <=> 7,8-Dihydromonapterin (R11073, EC 5.1.99.8). Catalysed by 7,8-dihydroneopterin aldolase/epimerase/oxygenase: phytr_12430.
Tetrahydrofolate <=> THF-L-glutamate. ATP + Tetrahydrofolate + L-Glutamate <=> ADP + Orthophosphate + THF-L-glutamate (R00942, EC 6.3.2.17). Catalysed by dihydrofolate synthase / folylpolyglutamate synthase: phytr_8800.
THF-polyglutamate <=> THF-polyglutamate. ATP + THF-polyglutamate(n) + L-Glutamate <=> ADP + Orthophosphate + THF-polyglutamate(n+1) (R04241, EC 6.3.2.17). Catalysed by dihydrofolate synthase / folylpolyglutamate synthase: phytr_8800.

Compounds on the reference map, across all species:
GTP; Tetrahydrofolate; 5-Phospho-alpha-D-ribose 1-diphosphate; 4-Hydroxybenzoate; Chorismate; Glycolaldehyde; Dihydrobiopterin; Tetrahydrobiopterin; Dihydrofolate; Folate; 4-Aminobenzoate; Sepiapterin; Dihydropteroate; 5,6,7,8-Tetrahydromethanopterin; 6-(Hydroxymethyl)-7,8-dihydropterin; 2,5-Diamino-6-(5-phospho-D-ribosylamino)pyrimidin-4(3H)-one; Pyrimidodiazepine; 7,8-Dihydrobiopterin; THF-polyglutamate; 6-Pyruvoyltetrahydropterin; 6-Lactoyl-5,6,7,8-tetrahydropterin; 6-Hydroxymethyl-7,8-dihydropterin diphosphate; 7,8-Dihydroneopterin; 7,8-Dihydroneopterin 3'-triphosphate; Formamidopyrimidine nucleoside triphosphate; 2,5-Diaminopyrimidine nucleoside triphosphate; Molybdopterin; Dihydroneopterin phosphate; Neopterin; 7,8-Dihydromethanopterin; 2,5-Diamino-6-(5'-triphosphoryl-3',4'-trihydroxy-2'-oxopentyl)-amino-4-oxopyrimidine; Biopterin; THF-L-glutamate; 4-Amino-4-deoxychorismate; 4a-Hydroxytetrahydrobiopterin; 7-Cyano-7-carbaguanine; 7-Aminomethyl-7-carbaguanine; Molybdoenzyme molybdenum cofactor; Precursor Z; Tetrahydrosarcinapterin; Adenylated molybdopterin; Guanylyl molybdenum cofactor; 6-Carboxy-5,6,7,8-tetrahydropterin; 7-Carboxy-7-carbaguanine; L-threo-Tetrahydrobiopterin; 4-(beta-D-Ribofuranosyl)aniline 5'-phosphate; N-[(7,8-Dihydropterin-6-yl)methyl]-4-(beta-D-ribofuranosyl)aniline 5'-phosphate; 7,8-Dihydroneopterin 2'-phosphate; 7,8-Dihydroneopterin 2',3'-cyclic phosphate; 5,6,7,8-Tetrahydromonapterin; 7,8-Dihydromonapterin; 7,8-Dihydroxanthopterin; 7,8-Dihydromonapterin 3'-triphosphate; 4-(beta-D-Ribofuranosyl)phenol 5'-phosphate; (8S)-3',8-Cyclo-7,8-dihydroguanosine 5'-triphosphate; Cytidylyl molybdenum cofactor; Thio-molybdenum cofactor; 6-(1'-Hydroxy-2'-oxopropyl)-tetrahydropterin

Modules complete in this genome:
PreQ1 biosynthesis, GTP => 7-Aminomethyl-7-deazaguanine (M00988)

Related pathways:
Purine metabolism; Benzoate degradation; Phenylalanine, tyrosine and tryptophan biosynthesis; One carbon pool by folate; Methane metabolism
